UMP biosynthesis via de novo pathway in Allosaccharopolyspora coralli

Class: Pyrimidine metabolism. Proteins placed by automatic annotation (unreviewed entries).

Sub-pathway: (S)-dihydroorotate from bicarbonate
Step 1 of 3: carbamoyl-phosphate synthase (glutamine-hydrolyzing) (EC 6.3.5.5); glutaminase (EC 3.5.1.2). Genes: carA (GIY23_09225, A0A5Q3QDU6)
  hydrogencarbonate + L-glutamine + 2 ATP + H2O = carbamoyl phosphate + L-glutamate + 2 ADP + phosphate + 2 H(+) [RHEA:18633]
  L-glutamine + H2O = L-glutamate + NH4(+) [RHEA:15889]
Step 1 of 3: carbamoyl-phosphate synthase (glutamine-hydrolyzing) (EC 6.3.5.5); carbamoyl-phosphate synthase (ammonia) (EC 6.3.4.16). Genes: carB (GIY23_09230, A0A5Q3Q8B4)
  hydrogencarbonate + L-glutamine + 2 ATP + H2O = carbamoyl phosphate + L-glutamate + 2 ADP + phosphate + 2 H(+) [RHEA:18633]
  hydrogencarbonate + NH4(+) + 2 ATP = carbamoyl phosphate + 2 ADP + phosphate + 2 H(+) [RHEA:18029]
Step 2 of 3: aspartate carbamoyltransferase (EC 2.1.3.2). Genes: pyrB (GIY23_09210, A0A5Q3Q5P9)
  carbamoyl phosphate + L-aspartate = N-carbamoyl-L-aspartate + phosphate + H(+) [RHEA:20013]
Step 3 of 3: dihydroorotase (EC 3.5.2.3). Genes: pyrC (GIY23_09215, A0A5Q3Q8Z0)
  (S)-dihydroorotate + H2O = N-carbamoyl-L-aspartate + H(+) [RHEA:24296]

Sub-pathway: UMP from orotate
Step 1 of 2: orotate phosphoribosyltransferase (EC 2.4.2.10). Genes: pyrE (GIY23_21830, A0A5Q3QAW3)
  orotidine 5'-phosphate + diphosphate = orotate + 5-phospho-alpha-D-ribose 1-diphosphate [RHEA:10380]
Step 2 of 2: orotidine-5'-phosphate decarboxylase (EC 4.1.1.23). Genes: pyrF (GIY23_09235, A0A5Q3QFT0)
  orotidine 5'-phosphate + H(+) = UMP + CO2 [RHEA:11596]

Not placed at a step:
Other members. Genes: GIY23_09390 (A0A5Q3QE14)
